Galactose metabolism in Chara braunii

Class: Carbohydrate metabolism. Proteins placed by automatic annotation (unreviewed entries).

Other members. Genes: CBR_g42132 (A0A388LX96)
